Protein ubiquitination in Drosophila persimilis

Class: Protein modification. Proteins placed by automatic annotation (unreviewed entries).

Other members. Genes: Dper\GL23355 (Dper_GL23355, B4G4G9), Dper\GL19165 (Dper_GL19165, B4G7I2), Dper\GL18910 (Dper_GL18910, B4G829), Dper\GL10794 (Dper_GL10794, B4G9Y8), Dper\GL11468 (Dper_GL11468, B4GAZ6), Dper\GL10477 (Dper_GL10477, B4GC09), Dper\GL10848 (Dper_GL10848, B4GDJ0), Dper\GL22220 (Dper_GL22220, B4GFI8), Dper\GL21584 (Dper_GL21584, B4GFQ4), Dper\GL17328 (Dper_GL17328, B4GGE1), Dper\GL16990 (Dper_GL16990, B4GH87), Dper\GL17560 (Dper_GL17560, B4GHN1), Dper\GL16701 (Dper_GL16701, B4GIY7), Dper\GL25586 (Dper_GL25586, B4GJ18), Dper\GL26201 (Dper_GL26201, B4GJ19), Dper\GL25585 (Dper_GL25585, B4GJ22), Dper\GL25876 (Dper_GL25876, B4GJG7), Dper\GL25640 (Dper_GL25640, B4GKQ9), Dper\GL13768 (Dper_GL13768, B4GNX2), Dper\GL15308 (Dper_GL15308, B4GPP7), Dper\GL25216 (Dper_GL25216, B4GRK0), Dper\GL26698 (Dper_GL26698, B4GS93), Dper\GL14302 (Dper_GL14302, B4GTB3), Dper\GL24801 (Dper_GL24801, B4GUC4), Dper\GL12903 (Dper_GL12903, B4GV52), Dper\GL12977 (Dper_GL12977, B4GVG1), Dper\GL20275 (Dper_GL20275, B4GXH2), Dper\GL19914 (Dper_GL19914, B4GYG0), Dper\GL27173 (Dper_GL27173, B4GZ72), Dper\GL27172 (Dper_GL27172, B4GZ73), Dper\GL15798 (Dper_GL15798, B4H0S2), Dper\GL26839 (Dper_GL26839, B4H2G8), Dper\GL13359 (Dper_GL13358, B4H308), Dper\GL15138 (Dper_GL15138, B4H3U7), Dper\GL15137 (Dper_GL15137, B4H3V1), Dper\GL20852 (Dper_GL20852, B4H4C9), Dper\GL20853 (Dper_GL20853, B4H4D0), Dper\GL24602 (Dper_GL24602, B4H5X6), Dper\GL24706 (Dper_GL24706, B4H639), Dper\GL13244 (Dper_GL13244, B4H788), Dper\GL12818 (Dper_GL12818, B4H7T0), Dper\GL14111 (Dper_GL14111, B4H8A7), Dper\GL14112 (Dper_GL14112, B4H8A8), Dper\GL24781 (Dper_GL24781, B4H8W1), Dper\GL20890 (Dper_GL20890, B4H991), Dper\GL20888 (Dper_GL20888, B4H994), Dper\GL20877 (Dper_GL20877, B4H9B5), Dper\GL10311 (Dper_GL10311, B4H9M6), Dper\GL22690 (Dper_GL22690, B4HA29), Dper\GL16340 (Dper_GL16340, B4HAH1), Dper\GL11879 (Dper_GL11879, B4HBV9), Dper\GL22918 (Dper_GL22918, B4HC03), Dper\GL18094 (Dper_GL18094, B4HC33), Dper\GL18093 (Dper_GL18093, B4HC34), Dper\GL15335 (Dper_GL15335, B4IR53), Dper\GL15421 (Dper_GL15421, B4IRJ3), Dper\GL25397 (Dper_GL25397, B4ISC1)
